# Human papillomavirus infection - Budorcas taxicolor (takin)
KEGG pathway btax05165
Organism: Budorcas taxicolor (takin) (Eukaryotes > Animals > Mammals > Artiodactyla)
The steps and any description are KEGG's general ones. This genome's genes are matched to them by orthology.
Class: Human Diseases > Infectious disease: viral

[Interactions and regulation (reference wiring, genes placed by orthology)]
* WNT1 group (WNT1, WNT2B, WNT2, WNT3A, WNT3, WNT4, WNT5B, WNT5A, WNT6, WNT7B, WNT7A, WNT8A, WNT8B, WNT9A, WNT9B, WNT10A, WNT10B, WNT11, WNT16) activates FZD1 group (FZD1, FZD7, FZD2, FZD3, FZD4, FZD8, FZD5, FZD6, FZD9, FZD10, 128071105 [FZD5_8]).
* FZD1 group activates DVL3/DVL1/DVL2.
* DVL3/DVL1/DVL2 inhibits GSK3B.
* The complex of GSK3B + AXIN1/AXIN2 + APC2/APC inhibits CTNNB1.
* The complex of PARD6B/PARD6A/PARD6G + PRKCI/PRKCZ + CDC42 + PARD3 binds the complex of MAGI1 + PTEN.
* UBE3A inhibits the complex of CRB3 + PATJ + PALS1, the complex of MAGI1 + PTEN and the complex of SCRIB + DLG1/DLG2/DLG3 + LLGL2/LLGL1.
* TLR3 activates TICAM1.
* TICAM1 activates TRAF3/128051762 [TRAF3].
* TRAF3/128051762 [TRAF3] activates the complex of IKBKE + TBK1.
* The complex of IKBKE + TBK1 activates IRF3.
* IRF3 induces expression of 128052625 [IFNB] group (128052625 [IFNB], 128052626 [IFNB], 128052627 [IFNB], 128052628 [IFNB], 128052635 [IFNB], 128052636 [IFNB], 128052637 [IFNB], 128052638 [IFNB], 128052639 [IFNB], 128052640 [IFNB], 128052652 [IFNB]).
* UBE3A activates CTNNB1.
* CTNNB1 binds TERT.
* TERT binds TCF7/TCF7L1/TCF7L2.
* CREBBP/EP300 activates TP53/128049822 [TP53].
* TADA3 activates TP53/128049822 [TP53].
* VWF group (VWF, THBS1, THBS3, COMP, THBS2, THBS4, FN1, COL1A2, COL1A1, COL2A1, COL4A1, COL4A2, COL4A5, COL4A4, COL4A6, COL4A3, COL6A3, COL6A5, COL6A6, COL6A2, COL6A1, COL9A2, COL9A3, COL9A1, LAMA2, LAMA1, LAMA5, LAMA3, LAMA4, LAMB1, LAMB2, LAMB3, LAMB4, LAMC1, LAMC2, LAMC3, CHAD, RELN, SPP1, VTN, TNC, TNXB, TNR, TNN, IBSP, 128071425 [FN1], 128045013 [LAMB2]) activates the complex of ITGA1 group (ITGA1, ITGA2, ITGA2B, ITGA3, ITGA4, ITGA5, ITGA6, ITGA7, ITGA8, ITGA9, ITGA10, ITGA11, ITGAV) + ITGB1 group (ITGB1, ITGB3, ITGB4, ITGB5, ITGB6, ITGB7, ITGB8) + PTK2.
* TNF activates TNFRSF1A.
* FASLG activates FAS.
* FAS activates FADD.
* FADD activates CASP8.
* CASP8 activates CASP3.
* TRADD activates FADD.
* PTK2 activates PXN.
* PTEN inhibits Phosphatidylinositol-3,4,5-trisphosphate.
* Phosphatidylinositol-3,4,5-trisphosphate activates AKT3/AKT2/AKT1.
* AKT3/AKT2/AKT1 inhibits the complex of TSC1 + TSC2 and FOXO1.
* AKT3/AKT2/AKT1 inhibits BAD and GSK3B by phosphorylation.
* AKT3/AKT2/AKT1 activates IKBKG/CHUK/IKBKB and MDM2 by phosphorylation.
* AKT3/AKT2/AKT1 indirectly activates VEGFA.
* The complex of TSC1 + TSC2 inhibits RHEB.
* RHEB activates MTOR.
* MTOR activates RPS6KB1/RPS6KB2 by phosphorylation.
* MTOR inhibits EIF4EBP1/128059988 [EIF4EBP1] by phosphorylation.
* IKBKG/CHUK/IKBKB indirectly activates NFKB1/RELA.
* GSK3B inhibits CCND1 by phosphorylation.
* FOXO1 induces expression of CDKN1B and CDKN1A.
* CDKN1A inhibits the complex of CDK2 + CCNE2/CCNE1.
* The complex of CDK2 + CCNE2/CCNE1 activates RB1/RBL1/RBL2.
* RB1/RBL1/RBL2 dissociates from E2F1.
* E2F1 induces expression of CCNA2/CCNA1 and CCNE2/CCNE1.
* CDKN1B inhibits the complex of CDK4/CDK6 + CCND1/CCND2/CCND3 and the complex of CDK2 + CCNE2/CCNE1.
* The complex of CDK4/CDK6 + CCND1/CCND2/CCND3 activates RB1/RBL1/RBL2.
* MDM2 inhibits TP53/128049822 [TP53].
* UBE3A inhibits the complex of TSC1 + TSC2 by phosphorylation.
* PPP2CA group (PPP2CA, PPP2CB, PPP2R1B, PPP2R1A, PPP2R2C, PPP2R2B, PPP2R2A, PPP2R2D, PPP2R3A, PPP2R3C, PPP2R3B, PPP2R5E, PPP2R5D, PPP2R5A, PPP2R5C, PPP2R5B, 128070222 [PPP2R1], 128070224 [PPP2R1], 128066723 [PPP2R3]) inhibits AKT3/AKT2/AKT1.
* UBE3A inhibits TP53/128049822 [TP53].
* TP53/128049822 [TP53] induces expression of CDKN1B and CDKN1A.
* PSMC1 activates RB1/RBL1/RBL2.
* PDGFRB activates PIK3CB group (PIK3CB, PIK3CD, PIK3CA, PIK3R3, PIK3R2, PIK3R1) and GRB2.
* PIK3CB group activates Phosphatidylinositol-3,4,5-trisphosphate.
* GRB2 activates SOS2/SOS1.
* SOS2/SOS1 activates HRAS/KRAS/NRAS.
* HRAS/KRAS/NRAS activates RAF1.
* RAF1 activates MAP2K1/MAP2K2 by phosphorylation.
* MAP2K1/MAP2K2 activates MAPK3/MAPK1 by phosphorylation.
* EGF activates EGFR.
* EGFR activates GRB2.
* EGFR induces expression of PTGS2.
* EGFR indirectly activates PIK3CB group.
* PTGS2 activates Prostaglandin E2.
* ATP6V1A group (ATP6V1A, ATP6V1B2, ATP6V1B1, ATP6V1C2, ATP6V1C1, ATP6V1D, ATP6V1E1, ATP6V1E2, ATP6V1F, ATP6V1G1, ATP6V1G2, ATP6V1G3, ATP6V1H, ATP6V0A4, ATP6V0A2, ATP6V0A1, TCIRG1, ATP6V0D2, ATP6V0D1, ATP6V0E2, ATP6V0E1, ATP6V0C, ATP6V0B, ATP6AP1, 128043334 [ATPeV1D], 128070330 [ATPeV1D], 128066570 [ATPeV0E]) inhibits EGFR.
* UBE3A inhibits NFX1.
* NFX1 represses expression of TERT.
* The complex of HDAC2/HDAC1 + CHD4 inhibits IRF1.
* IRF1 induces expression of 128052625 [IFNB] group.
* Prostaglandin E2 activates PTGER4.
* PTGER4 activates GNAS/128058829 [GNAS].
* GNAS/128058829 [GNAS] indirectly activates 3',5'-Cyclic AMP.
* 3',5'-Cyclic AMP activates PRKACB/PRKACA.
* PRKACB/PRKACA activates CREB1 group (CREB1, CREB3L4, CREB3L2, CREB3L3, CREB3, CREB3L1, CREB5, 128071103 [CREB1]).
* PRKACB/PRKACA inhibits BAX by phosphorylation.
* CREB1 group induces expression of PTGER4.
* 128052429 [IFNA] group (128052429 [IFNA], 128052430 [IFNA], 128052431 [IFNA], 128052432 [IFNA], 128052433 [IFNA], 128052459 [IFNA], 128052476 [IFNA], 128052682 [IFNA], 128052694 [IFNA], 128052696 [IFNA], 128052697 [IFNA], 128052706 [IFNA], 128052625 [IFNB], 128052626 [IFNB], 128052627 [IFNB], 128052628 [IFNB], 128052635 [IFNB], 128052636 [IFNB], 128052637 [IFNB], 128052638 [IFNB], 128052639 [IFNB], 128052640 [IFNB], 128052652 [IFNB]) activates the complex of IFNAR1 + 128055500 [IFNAR2].
* The complex of IFNAR1 + 128055500 [IFNAR2] activates STAT2.
* The complex of IFNAR1 + 128055500 [IFNAR2] binds JAK1 and TYK2.
* STAT2 binds STAT1.
* STAT1 binds STAT2.
* IRF9 binds the complex of STAT1 + STAT2.
* The complex of STAT1 + STAT2 induces expression of EIF2AK2, OASL, MX1/MX2 and ISG15.
* JAG1 activates NOTCH1 group (NOTCH1, NOTCH2, NOTCH3, NOTCH4).
* MFNG/RFNG/LFNG inhibits NOTCH1 group.
* The complex of NFX1 + PSEN1 indirectly induces expression of NOTCH1 group.
* The complex of NOTCH1 group + RBPJ/RBPJL/128060646 [RBPSUH] + MAML1/MAML2/MAML3 induces expression of HES1 group (HES1, HES6, HES2, HES7, HES3, HES4, HES5) and HEYL/HEY2/HEY1.

[Genes]
* WNT2B (128044967): protein Wnt-2b [K00182]
* WNT2 (128046758): protein Wnt-2 [K00182]
* WNT3A (128051398): protein Wnt-3a [K00312]
* WNT3 (128065491): proto-oncogene Wnt-3 [K00312]
* WNT4 (128064929): protein Wnt-4 [K00408]
* WNT5B (128047274): protein Wnt-5b isoform X1 [K00444]
* WNT5A (128051429): protein Wnt-5a [K00444]
* WNT6 (128043631): protein Wnt-6 [K00445]
* WNT7B (128048826): protein Wnt-7b [K00572]
* WNT7A (128054243): protein Wnt-7a [K00572]
* WNT8A (128051617): protein Wnt-8a [K00714]
* WNT8B (128067661): protein Wnt-8b [K00714]
* PKM (128054529): pyruvate kinase PKM isoform X1 [K00873; EC 2.7.1.40]
* PIK3CB (128045803): phosphatidylinositol 4,5-bisphosphate 3-kinase catalytic subunit beta isoform [K00922; EC 2.7.1.153]
* PIK3CD (128061813): phosphatidylinositol 4,5-bisphosphate 3-kinase catalytic subunit delta isoform isoform X1 [K00922; EC 2.7.1.153]
* PIK3CA (128068699): phosphatidylinositol 4,5-bisphosphate 3-kinase catalytic subunit alpha isoform [K00922; EC 2.7.1.153]
* WNT9A (128051174): protein Wnt-9a isoform X1 [K01064]
* WNT9B (128065456): protein Wnt-9b [K01064]
* PTEN (128068055): phosphatidylinositol 3,4,5-trisphosphate 3-phosphatase and dual-specificity protein phosphatase PTEN [K01110; EC 3.1.3.16, 3.1.3.48, 3.1.3.67]
* WNT10A (128043684): protein Wnt-10a [K01357]
* WNT10B (128048628): protein Wnt-10b [K01357]
* WNT11 (128060249): protein Wnt-11 isoform X1 [K01384]
* WNT16 (128046389): protein Wnt-16 [K01558]
* APC2 (128050459): adenomatous polyposis coli protein 2 [K02085]
* APC (128053813): adenomatous polyposis coli protein [K02085]
* CDK4 (128047322): cyclin-dependent kinase 4 [K02089; EC 2.7.11.22]
* CDK6 (128046639): cyclin-dependent kinase 6 [K02091; EC 2.7.11.22]
* CTNNB1 (128058237): catenin beta-1 [K02105]
* ATP6V1H (128059159): V-type proton ATPase subunit H isoform X1 [K02144]
* ATP6V1A (128048003): V-type proton ATPase catalytic subunit A [K02145; EC 7.1.2.2]
* ATP6V0D2 (128059594): V-type proton ATPase subunit d 2 [K02146]
* ATP6V0D1 (128063200): V-type proton ATPase subunit d 1 [K02146]
* ATP6V1B2 (128052140): V-type proton ATPase subunit B, brain isoform [K02147]
* ATP6V1B1 (128056419): V-type proton ATPase subunit B, kidney isoform [K02147]
* ATP6V1C2 (128056097): V-type proton ATPase subunit C 2 isoform X1 [K02148]
* ATP6V1C1 (128059241): V-type proton ATPase subunit C 1 [K02148]
* 128043334: V-type H+-transporting ATPase subunit D [K02149]
* ATP6V1D (128054110): V-type proton ATPase subunit D isoform X1 [K02149]
* 128070330: V-type H+-transporting ATPase subunit D [K02149]
* ATP6V1E1 (128047802): V-type proton ATPase subunit E 1 [K02150]
* ATP6V1E2 (128056156): V-type proton ATPase subunit E 2 [K02150]
* ATP6V1F (128046717): V-type proton ATPase subunit F [K02151]
* ATP6V1G1 (128052365): V-type proton ATPase subunit G 1 [K02152]
* ATP6V1G2 (128055983): V-type proton ATPase subunit G 2 [K02152]
* ATP6V1G3 (128061750): V-type proton ATPase subunit G 3 [K02152]
* ATP6V0E2 (128046641): V-type H+-transporting ATPase subunit e [K02153]
* ATP6V0E1 (128066080): V-type H+-transporting ATPase subunit e [K02153]
* 128066570: V-type H+-transporting ATPase subunit e [K02153]
* ATP6V0A4 (128047063): V-type proton ATPase 116 kDa subunit a 4 [K02154]
* ATP6V0A2 (128062564): V-type proton ATPase 116 kDa subunit a 2 [K02154]
* ATP6V0A1 (128064693): V-type proton ATPase 116 kDa subunit a 1 isoform X1 [K02154]
* TCIRG1 (128068501): V-type proton ATPase 116 kDa subunit a 3 isoform X1 [K02154]
* ATP6V0C (128071021): V-type proton ATPase 16 kDa proteolipid subunit c [K02155]
* AXIN1 (128061865): axin-1 isoform X1 [K02157]
* BAD (128068977): bcl2-associated agonist of cell death [K02158]
* BAX (128064207): apoptosis regulator BAX [K02159]
* CASP3 (128068336): caspase-3 [K02187; EC 3.4.22.56]
* CDK2 (128047622): cyclin-dependent kinase 2 isoform X1 [K02206; EC 2.7.11.22]
* FZD2 (128065200): frizzled-2 [K02235]
* FZD3 (128052483): frizzled-3 [K02329]
* DVL3 (128045751): segment polarity protein dishevelled homolog DVL-3 [K02353]
* DVL1 (128061181): segment polarity protein dishevelled homolog DVL-1 isoform X1 [K02353]
* DVL2 (128064845): segment polarity protein dishevelled homolog DVL-2 [K02353]
* FZD4 (128068654): frizzled-4 [K02354]
* FADD (128068641): FAS-associated death domain protein [K02373]
* FZD8 (128058547): frizzled-8 [K02375]
* FZD5 (128065941): frizzled-5 [K02375]
* 128071105: frizzled 5/8 [K02375]
* FZD6 (128059374): frizzled-6 [K02376]
* FZD1 (128046799): frizzled-1 [K02432]
* FZD7 (128070496): frizzled-7 [K02432]
* NFKB1 (128049417): nuclear factor NF-kappa-B p105 subunit isoform X1 [K02580]
* NOTCH1 (128056106): neurogenic locus notch homolog protein 1 isoform X1 [K02599]
* TCF7 (128050871): transcription factor 7 [K02620]
* PIK3R3 (128044474): phosphatidylinositol 3-kinase regulatory subunit gamma [K02649]
* PIK3R2 (128050540): phosphatidylinositol 3-kinase regulatory subunit beta [K02649]
* PIK3R1 (128066235): phosphatidylinositol 3-kinase regulatory subunit alpha [K02649]
* HRAS (128068689): GTPase HRas isoform X1 [K02833]
* FZD9 (128043337): frizzled-9 [K02842]
* FZD10 (128062458): frizzled-10 [K02842]
* PSMC1 (128054311): 26S proteasome regulatory subunit 4 [K03062]
* GSK3B (128043889): glycogen synthase kinase-3 beta isoform X1 [K03083; EC 2.7.11.26]
* SOS2 (128053892): son of sevenless homolog 2 [K03099]
* SOS1 (128055374): son of sevenless homolog 1 [K03099]
* TBP (128053226): TATA-box-binding protein [K03120]
* TBPL1 (128053400): TATA box-binding protein-like 1 [K03120]
* TBPL2 (128054498): TATA box-binding protein-like 2 [K03120]
* 128056585: TATA-box-binding protein-like [K03120]
* TNF (128056772): tumor necrosis factor [K03156]
* TNFRSF1A (128047668): tumor necrosis factor receptor superfamily member 1A isoform X1 [K03158]
* TRADD (128063092): tumor necrosis factor receptor type 1-associated DEATH domain protein [K03171]
* 128051762: TNF receptor-associated factor 3 [K03174]
* TRAF3 (128066664): TNF receptor-associated factor 3 [K03174]
* WNT1 (128048884): proto-oncogene Wnt-1 [K03209]
* PPP2R1B (128060694): serine/threonine-protein phosphatase 2A 65 kDa regulatory subunit A beta isoform isoform X1 [K03456]
* PPP2R1A (128063523): serine/threonine-protein phosphatase 2A 65 kDa regulatory subunit A alpha isoform [K03456]
* 128070222: serine/threonine-protein phosphatase 2A 65 kDa regulatory subunit A alpha isoform-like [K03456]
* 128070224: serine/threonine-protein phosphatase 2A 65 kDa regulatory subunit A alpha isoform-like [K03456]
* ATP6V0B (128044897): V-type proton ATPase 21 kDa proteolipid subunit c'' [K03661]
* ATP6AP1 (128069894): V-type proton ATPase subunit S1 [K03662]
* VWF (128048587): von Willebrand factor [K03900]
* PARD3 (128058577): partitioning defective 3 homolog isoform X1 [K04237]
* PTGER4 (128066059): prostaglandin E2 receptor EP4 subtype [K04261]
* PRKACB (128044465): cAMP-dependent protein kinase catalytic subunit beta [K04345; EC 2.7.11.11]
* PRKACA (128050339): cAMP-dependent protein kinase catalytic subunit alpha [K04345; EC 2.7.11.11]
* PPP2R2C (128049472): protein phosphatase 2, regulatory subunit B, gamma isoform X1 [K04354]
* PPP2R2B (128051169): serine/threonine-protein phosphatase 2A 55 kDa regulatory subunit B beta isoform [K04354]
* PPP2R2A (128052002): serine/threonine-protein phosphatase 2A 55 kDa regulatory subunit B alpha isoform [K04354]
* PPP2R2D (128067781): LOW QUALITY PROTEIN: serine/threonine-protein phosphatase 2A 55 kDa regulatory subunit B delta isoform [K04354]
* EGF (128050008): LOW QUALITY PROTEIN: pro-epidermal growth factor [K04357]
* EGFR (128051614): epidermal growth factor receptor isoform X1 [K04361; EC 2.7.10.1]
* GRB2 (128064562): growth factor receptor-bound protein 2 [K04364]
* RAF1 (128043403): RAF proto-oncogene serine/threonine-protein kinase isoform X1 [K04366; EC 2.7.11.1]
* MAP2K1 (128054045): dual specificity mitogen-activated protein kinase kinase 1 [K04368; EC 2.7.12.2]
* MAP2K2 (128050664): dual specificity mitogen-activated protein kinase kinase 2 [K04369; EC 2.7.12.2]
* MAPK3 (128043958): mitogen-activated protein kinase 3 [K04371; EC 2.7.11.24]
* MAPK1 (128062160): mitogen-activated protein kinase 1 [K04371; EC 2.7.11.24]
* PPP2CA (128051757): serine/threonine-protein phosphatase 2A catalytic subunit alpha isoform [K04382; EC 3.1.3.16]
* PPP2CB (128068193): serine/threonine-protein phosphatase 2A catalytic subunit beta isoform [K04382; EC 3.1.3.16]
* AXIN2 (128065073): axin-2 [K04385]
* FASLG (128061812): tumor necrosis factor ligand superfamily member 6 [K04389]
* FAS (128067871): tumor necrosis factor receptor superfamily member 6 [K04390]
* CDC42 (128066401): cell division control protein 42 homolog isoform X1 [K04393]
* CASP8 (128064775): caspase-8 [K04398; EC 3.4.22.61]
* 128049822: LOW QUALITY PROTEIN: cellular tumor antigen p53-like [K04451]
* TP53 (128064672): cellular tumor antigen p53 [K04451]
* AKT3 (128061491): RAC-gamma serine/threonine-protein kinase [K04456; EC 2.7.11.1]
* AKT2 (128063870): RAC-beta serine/threonine-protein kinase [K04456; EC 2.7.11.1]
* AKT1 (128067048): RAC-alpha serine/threonine-protein kinase [K04456; EC 2.7.11.1]
* CHUK (128067677): inhibitor of nuclear factor kappa-B kinase subunit alpha isoform X1 [K04467; EC 2.7.11.10]
* TCF7L1 (128056483): transcription factor 7-like 1 [K04490]
* TCF7L2 (128067999): transcription factor 7-like 2 isoform X1 [K04491]
* CREBBP (128043638): CREB-binding protein isoform X1 [K04498; EC 2.3.1.48]
* EP300 (128047516): histone acetyltransferase p300 [K04498; EC 2.3.1.48]
* CCND1 (128069030): G1/S-specific cyclin-D1 [K04503]
* PSEN1 (128053976): presenilin-1 [K04505; EC 3.4.23.-]
* GNAS (128058250): guanine nucleotide-binding protein G(s) subunit alpha isoforms XLas [K04632]
* 128058829: guanine nucleotide-binding protein G(s) subunit alpha [K04632]
* THBS3 (128045667): thrombospondin-3 isoform X1 [K04659]
* COMP (128050621): cartilage oligomeric matrix protein [K04659]
* THBS2 (128053041): thrombospondin-2 [K04659]
* THBS4 (128054588): thrombospondin-4 [K04659]
* RBL1 (128058150): retinoblastoma-like protein 1 [K04681]
* RPS6KB1 (128064578): ribosomal protein S6 kinase beta-1 [K04688; EC 2.7.11.1]
* RPS6KB2 (128068526): ribosomal protein S6 kinase beta-2 isoform X1 [K04688; EC 2.7.11.1]
* IRF9 (128054182): interferon regulatory factor 9 isoform X1 [K04693]
* ATM (128060504): serine-protein kinase ATM [K04728; EC 2.7.11.1]
* RELA (128068546): transcription factor p65 [K04735]
* PDGFRB (128050429): platelet-derived growth factor receptor beta isoform X1 [K05089; EC 2.7.10.1]
* IFNAR1 (128044048): interferon alpha/beta receptor 1 [K05130]
* 128055500: interferon receptor 2 [K05131]
* TLR3 (128068349): toll-like receptor 3 [K05401]
* TBK1 (128047841): serine/threonine-protein kinase TBK1 [K05410; EC 2.7.11.10]
* IRF3 (128062922): interferon regulatory factor 3 isoform X1 [K05411]
* 128052429: interferon alpha [K05414]
* 128052430: interferon alpha [K05414]
* 128052431: interferon alpha [K05414]
* 128052432: interferon alpha [K05414]
* 128052433: interferon alpha [K05414]
* 128052459: interferon alpha [K05414]
* 128052476: interferon alpha [K05414]
* 128052682: interferon alpha [K05414]
* 128052694: interferon alpha [K05414]
* 128052696: interferon alpha [K05414]
* 128052697: interferon alpha [K05414]
* 128052706: interferon alpha [K05414]
* 128052625: interferon beta [K05415]
* 128052626: interferon beta [K05415]
* 128052627: interferon beta [K05415]
* 128052628: interferon beta [K05415]
* 128052635: interferon beta [K05415]
* 128052636: interferon beta [K05415]
* 128052637: interferon beta [K05415]
* 128052638: interferon beta [K05415]
* 128052639: interferon beta [K05415]
* 128052640: interferon beta [K05415]
* 128052652: interferon beta [K05415]
* VEGFA (128055613): vascular endothelial growth factor A [K05448]
* MAGI1 (128043844): membrane-associated guanylate kinase, WW and PDZ domain-containing protein 1 [K05631]
* LAMC1 (128061859): laminin subunit gamma-1 [K05635]
* LAMB1 (128046398): laminin subunit beta-1 [K05636]
* LAMA2 (128053075): laminin subunit alpha-2 [K05637]
* LAMA1 (128067370): laminin subunit alpha-1 [K05637]
* FN1 (128068063): fibronectin isoform X1 [K05717]
* 128071425: fibronectin-like [K05717]
* ITGB1 (128058839): integrin beta-1 isoform X1 [K05719]
* PTK2 (128059235): focal adhesion kinase 1 isoform X1 [K05725; EC 2.7.10.2]
* PXN (128062630): paxillin isoform X1 [K05760]
* TICAM1 (128050916): TIR domain-containing adapter molecule 1 [K05842]
* CREB1 (128061475): cyclic AMP-responsive element-binding protein 1 isoform X1 [K05870]
* 128071103: cyclic AMP-responsive element-binding protein 1 [K05870]
* MFNG (128047748): beta-1,3-N-acetylglucosaminyltransferase manic fringe [K05948; EC 2.4.1.222]
* RFNG (128064569): beta-1,3-N-acetylglucosaminyltransferase radical fringe isoform X1 [K05948; EC 2.4.1.222]
* LFNG (128070865): beta-1,3-N-acetylglucosaminyltransferase lunatic fringe [K05948; EC 2.4.1.222]
* JAG1 (128058122): protein jagged-1 [K06052]
* RBPJ (128049400): recombining binding protein suppressor of hairless [K06053]
* RBPJL (128058092): recombining binding protein suppressor of hairless [K06053]
* 128060646: recombining binding protein suppressor of hairless [K06053]
* HES1 (128046848): transcription factor HES-1 [K06054]
* HES5 (128061839): hairy and enhancer of split 5 [K06055]
* MAML1 (128050575): mastermind [K06061]
* MAML2 (128060808): mastermind [K06061]
* MAML3 (128062394): mastermind [K06061]
* HDAC2 (128053221): histone deacetylase 2 [K06067; EC 3.5.1.98]
* HDAC1 (128066557): histone deacetylase 1 [K06067; EC 3.5.1.98]
* PRKCI (128047071): protein kinase C iota type [K06069; EC 2.7.11.13]
* CRB3 (128051664): crumbs 3 [K06090]
* PALS1 (128054335): protein PALS1 [K06091]
* PATJ (128044421): InaD-like protein [K06092]
* PARD6B (128058731): partitioning defective 6 homolog beta [K06093]
* PARD6A (128063627): partitioning defective 6 homolog alpha [K06093]
* PARD6G (128067538): partitioning defective 6 homolog gamma [K06093]
* LLGL2 (128065067): LLGL scribble cell polarity complex component 2 [K06094]
* LLGL1 (128065222): lethal(2) giant larvae protein homolog 1 isoform X1 [K06094]
* COL1A2 (128046458): collagen alpha-2(I) chain [K06236]
* COL1A1 (128065257): collagen alpha-1(I) chain [K06236]
* COL4A1 (128057793): collagen alpha-1(IV) chain [K06237]
* COL4A2 (128057845): collagen alpha-2(IV) chain [K06237]
* COL4A5 (128069713): collagen alpha-5(IV) chain [K06237]
* COL4A4 (128070152): collagen alpha-4(IV) chain [K06237]
* COL4A6 (128070154): collagen alpha-6(IV) chain [K06237]
* COL4A3 (128071532): collagen alpha-3(IV) chain [K06237]
* COL6A3 (128045507): collagen alpha-3(VI) chain [K06238]
* COL6A5 (128048315): collagen alpha-5(VI) chain [K06238]
* COL6A6 (128050602): LOW QUALITY PROTEIN: collagen alpha-6(VI) chain [K06238]
* COL6A2 (128057689): collagen alpha-2(VI) chain [K06238]
* COL6A1 (128060926): collagen alpha-1(VI) chain [K06238]
* LAMA5 (128058740): laminin subunit alpha-5 [K06240]
* LAMA3 (128067291): laminin subunit alpha-3 [K06240]
* LAMA4 (128053220): laminin subunit alpha-4 [K06241]
* 128045013: laminin, beta 2 [K06243]
* LAMB2 (128053060): laminin subunit beta-2 isoform X1 [K06243]
* LAMB3 (128061642): laminin subunit beta-3 [K06244]
* LAMB4 (128046270): LOW QUALITY PROTEIN: laminin subunit beta-4 [K06245]
* LAMC2 (128061574): laminin subunit gamma-2 [K06246]
* LAMC3 (128056135): laminin subunit gamma-3 [K06247]
* CHAD (128064700): chondroadherin [K06248]
* RELN (128046249): reelin [K06249; EC 3.4.21.-]
* SPP1 (128049806): osteopontin [K06250]
* VTN (128065568): vitronectin [K06251]
* TNC (128052187): tenascin isoform X1 [K06252]
* TNXB (128056428): LOW QUALITY PROTEIN: tenascin-X [K06252]
* TNR (128061587): tenascin-R [K06252]
* TNN (128061818): tenascin-N [K06252]
* IBSP (128049743): bone sialoprotein 2 [K06253]
* ITGA2B (128065265): integrin alpha-IIb [K06476]
* ITGA1 (128065939): integrin alpha-1 [K06480]
* ITGA2 (128066170): integrin alpha-2 [K06481]
* ITGA3 (128065072): integrin alpha-3 [K06482]
* ITGA4 (128043513): integrin alpha-4 [K06483]
* ITGA5 (128048841): integrin alpha-5 isoform X1 [K06484]
* ITGA6 (128063440): integrin alpha-6 isoform X1 [K06485]
* ITGAV (128061467): integrin alpha-V [K06487]
* ITGB3 (128064875): integrin beta-3 [K06493]
* ITGB4 (128064497): integrin beta-4 [K06525]
* ITGA7 (128048509): integrin alpha-7 isoform X1 [K06583]
* ITGA8 (128058543): integrin alpha-8 [K06584]
* ITGA9 (128046826): integrin alpha-9 [K06585]
* ITGA10 (128044498): integrin alpha-10 [K06586]
* ITGA11 (128054246): integrin alpha-11 [K06587]
* ITGB5 (128061565): integrin beta-5 [K06588]
* ITGB6 (128068538): integrin beta-6 [K06589]
* ITGB7 (128048309): LOW QUALITY PROTEIN: integrin beta-7 [K06590]
* ITGB8 (128046829): integrin beta-8 [K06591]
* RB1 (128057539): retinoblastoma-associated protein isoform X1 [K06618]
* CDKN1B (128047650): cyclin-dependent kinase inhibitor 1B [K06624]
* CDKN1A (128056953): cyclin-dependent kinase inhibitor 1 [K06625]
* CCNE2 (128059332): G1/S-specific cyclin-E2 [K06626]
* CCNE1 (128063478): G1/S-specific cyclin-E1 [K06626]
* CCNA2 (128049924): cyclin-A2 [K06627]
* CCNA1 (128057751): cyclin-A1 [K06627]
* ATR (128053092): serine/threonine-protein kinase ATR [K06640; EC 2.7.11.1]
* MDM2 (128047314): E3 ubiquitin-protein ligase Mdm2 [K06643; EC 2.3.2.27]
* 128050979: MHC class I antigen [K06751]
* 128055236: MHC class I antigen [K06751]
* 128055280: MHC class I antigen [K06751]
* 128055281: MHC class I antigen [K06751]
* 128055305: MHC class I antigen [K06751]
* FOXO1 (128057478): forkhead box protein O1 [K07201]
* MTOR (128061687): serine/threonine-protein kinase mTOR [K07203; EC 2.7.11.1]
* 128059988: eukaryotic translation initiation factor 4E-binding protein 1-like [K07205]
* EIF4EBP1 (128068203): eukaryotic translation initiation factor 4E-binding protein 1 isoform X1 [K07205]
* TSC1 (128056632): hamartin isoform X1 [K07206]
* TSC2 (128043920): tuberin isoform X1 [K07207]
* RHEB (128046520): GTP-binding protein Rheb [K07208]
* IKBKB (128068238): inhibitor of nuclear factor kappa-B kinase subunit beta isoform X1 [K07209; EC 2.7.11.10]
* IKBKG (128069947): NF-kappa-B essential modulator isoform X1 [K07210]
* IKBKE (128061603): inhibitor of nuclear factor kappa-B kinase subunit epsilon [K07211; EC 2.7.11.10]
* KRAS (128047937): GTPase KRas [K07827]
* NRAS (128044537): GTPase NRas [K07828]
* COL9A2 (128044990): collagen alpha-2(IX) chain [K08131]
* COL9A3 (128058571): collagen alpha-3(IX) chain [K08131]
* COL9A1 (128059283): collagen alpha-1(IX) chain [K08131]
* CSNK1A1 (128050290): casein kinase I isoform X1 [K08957; EC 2.7.11.1]
* 128069547: LOW QUALITY PROTEIN: casein kinase I-like [K08957; EC 2.7.11.1]
* 128070116: casein kinase I-like [K08957; EC 2.7.11.1]
* 128070471: casein kinase I-like [K08957; EC 2.7.11.1]
* 128070472: casein kinase I [K08957; EC 2.7.11.1]
* 128070473: casein kinase I [K08957; EC 2.7.11.1]
* 128070474: casein kinase I [K08957; EC 2.7.11.1]
* CREB5 (128046584): cyclic AMP-responsive element-binding protein 5 isoform X1 [K09047]
* CREB3L4 (128044759): cyclic AMP-responsive element-binding protein 3-like protein 4 [K09048]
* CREB3L2 (128046532): cyclic AMP-responsive element-binding protein 3-like protein 2 [K09048]
* CREB3L3 (128051508): cyclic AMP-responsive element-binding protein 3-like protein 3 [K09048]
* CREB3 (128052214): cyclic AMP-responsive element-binding protein 3 isoform X1 [K09048]
* CREB3L1 (128060385): cyclic AMP-responsive element-binding protein 3-like protein 1 [K09048]
* HES6 (128045142): hairy and enhancer of split 2/6/7 [K09087]
* HES2 (128061634): hairy and enhancer of split 2/6/7 [K09087]
* HES7 (128065577): hairy and enhancer of split 2/6/7 [K09087]
* HES3 (128061263): hairy and enhancer of split 3 [K09088]
* HES4 (128061716): hairy and enhancer of split 4 [K09089]
* HEYL (128044964): hairy and enhancer of split related with YRPW motif [K09091]
* HEY2 (128053202): hairy and enhancer of split related with YRPW motif [K09091]
* HEY1 (128059394): hairy and enhancer of split related with YRPW motif [K09091]
* IRF1 (128050882): interferon regulatory factor 1 [K09444]
* CCND2 (128048410): G1/S-specific cyclin-D2 [K10151]
* CCND3 (128055411): G1/S-specific cyclin-D3 [K10152]
* TUBG1 (128065546): tubulin gamma-1 chain [K10389]
* 128065547: tubulin gamma-2 chain [K10389]
* UBE3A (128066633): ubiquitin-protein ligase E3A isoform X1 [K10587; EC 2.3.2.26]
* UBR4 (128068695): E3 ubiquitin-protein ligase UBR4 isoform X1 [K10691; EC 2.3.2.27]
* TERT (128066195): telomerase reverse transcriptase [K11126; EC 2.7.7.49]
* JAK1 (128044816): tyrosine-protein kinase JAK1 [K11217; EC 2.7.10.2]
* TYK2 (128050301): non-receptor tyrosine-protein kinase TYK2 isoform X1 [K11219; EC 2.7.10.2]
* STAT1 (128071221): signal transducer and activator of transcription 1-alpha/beta [K11220]
* STAT2 (128047300): signal transducer and activator of transcription 2 isoform X1 [K11221]
* TADA3 (128055807): transcriptional adapter 3 [K11315]
* PPP2R3A (128047773): serine/threonine-protein phosphatase 2A regulatory subunit B'' subunit alpha [K11583]
* PPP2R3C (128066441): serine/threonine-protein phosphatase 2A regulatory subunit B'' subunit gamma [K11583]
* 128066723: serine/threonine-protein phosphatase 2A regulatory subunit B'' subunit gamma [K11583]
* PPP2R3B (128069911): serine/threonine-protein phosphatase 2A regulatory subunit B'' subunit beta isoform X1 [K11583]
* PPP2R5E (128053851): serine/threonine-protein phosphatase 2A 56 kDa regulatory subunit epsilon isoform [K11584]
* PPP2R5D (128056208): serine/threonine-protein phosphatase 2A 56 kDa regulatory subunit delta isoform [K11584]
* PPP2R5A (128061157): serine/threonine-protein phosphatase 2A 56 kDa regulatory subunit alpha isoform [K11584]
* PPP2R5C (128066367): serine/threonine-protein phosphatase 2A 56 kDa regulatory subunit gamma isoform isoform X1 [K11584]
* PPP2R5B (128068474): serine/threonine-protein phosphatase 2A 56 kDa regulatory subunit beta isoform isoform X1 [K11584]
* CHD4 (128048457): chromodomain-helicase-DNA-binding protein 4 isoform X1 [K11643; EC 5.6.2.-]
* PTGS2 (128061601): prostaglandin G/H synthase 2 [K11987; EC 1.14.99.1]
* DLG2 (128069165): discs large protein 2 [K12075]
* DLG1 (128053795): disks large homolog 1 [K12076]
* ISG15 (128061819): ubiquitin cross-reactive protein [K12159]
* NFX1 (128052156): transcriptional repressor NF-X1 [K12236]
* NHERF1 (128064937): sodium/hydrogen exchange regulatory cofactor NHE-RF1 [K13365]
* BCAP31 (128069876): B-cell receptor-associated protein 31 [K14009]
* BAK1 (128056082): bcl-2 homologous antagonist/killer isoform X1 [K14021]
* OASL (128062111): 2'-5'-oligoadenylate synthase-like protein [K14608]
* MX1 (128057016): interferon-induced GTP-binding protein Mx [K14754]
* MX2 (128057032): interferon-induced GTP-binding protein Mx [K14754]
* SCRIB (128059152): protein scribble [K16175]
* EIF2AK2 (128056687): interferon-induced, double-stranded RNA-activated protein kinase [K16195; EC 2.7.11.1]
* RBL2 (128062924): retinoblastoma-like protein 2 [K16332]
* THBS1 (128054540): thrombospondin-1 isoform X1 [K16857]
* E2F1 (128058399): transcription factor E2F1 [K17454]
* PRKCZ (128061175): protein kinase C zeta type isoform X1 [K18952; EC 2.7.11.13]
* COL2A1 (128048030): collagen alpha-1(II) chain [K19719]
* NOTCH2 (128044377): Notch 2 [K20994]
* NOTCH3 (128051257): Notch 3 [K20995]
* NOTCH4 (128056977): Notch 4 [K20996]
* DLG3 (128069747): discs large protein 3 [K21098]
